MapMan bin: Protein homeostasis > ubiquitin-proteasome system > ubiquitin-fold protein conjugation > ubiquitin conjugation (ubiquitylation) > ubiquitin-ligase E3 activities > RING-domain E3 ligase activities > E3 ubiquitin ligase (LOG2/LUL)
Species: Physcomitrium patens
Database: MapMan bin assignment (MapMan store resource 542)
Identifier: 19.2.2.1.4.3.10
Parent bin: Protein homeostasis > ubiquitin-proteasome system > ubiquitin-fold protein conjugation > ubiquitin conjugation (ubiquitylation) > ubiquitin-ligase E3 activities > RING-domain E3 ligase activities

Genes assigned to this bin (2):
- pp3c15_23950v3.1
- pp3c9_24340v3.1
